DNA damage response > nonhomologous end-joining (NHEJ) repair > LIG4-XRCC4 ligase complex > component XRCC4
Oryza sativa Kitaake, MapMan bin assignment (PLAZA 5.0)

Identifier: 14.4.3.2
Parent bin: DNA damage response > nonhomologous end-joining (NHEJ) repair > LIG4-XRCC4 ligase complex

Genes assigned to this bin (1):
- OsKitaake03g332600
